Terpenoid backbone biosynthesis - Candidatus Thioglobus sp. NP1
KEGG pathway thin00900
Organism: Candidatus Thioglobus sp. NP1 (Prokaryotes > Bacteria > other Gammaproteobacteria > Thioglobus)
Derived from the reference map by orthology, which does not show that the pathway is active here.
Class: Metabolism > Metabolism of terpenoids and polyketides

Terpenoids, also known as isoprenoids, are a large class of natural products consisting of isoprene (C5) units. There are two biosynthetic pathways, the mevalonate pathway and the non-mevalonate pathway or the MEP/DOXP pathway, for the terpenoid building blocks: isopentenyl diphosphate (IPP) and dimethylallyl diphosphate (DMAPP). The action of prenyltransferases then generates higher-order building blocks: geranyl diphosphate (GPP), farsenyl diphosphate (FPP), and geranylgeranyl diphosphate (GGPP), which are the precursors of monoterpenoids (C10), sesquiterpenoids (C15), and diterpenoids (C20), respectively. Condensation of these building blocks gives rise to the precursors of sterols (C30) and carotenoids (C40). The MEP/DOXP pathway is absent in higher animals and fungi, but in green plants the MEP/DOXP and mevalonate pathways co-exist in separate cellular compartments. The MEP/DOXP pathway, operating in the plastids, is responsible for the formation of essential oil monoterpenes and linalyl acetate, some sesquiterpenes, diterpenes, and carotenoids and phytol. The mevalonate pathway, operating in the cytosol, gives rise to triterpenes, sterols, and most sesquiterpenes.

## C5 isoprenoid biosynthesis, non-mevalonate pathway (module M00096, partly present)
1) D-Glyceraldehyde 3-phosphate + Pyruvate <=> 1-Deoxy-D-xylulose 5-phosphate. Pyruvate + D-Glyceraldehyde 3-phosphate <=> 1-Deoxy-D-xylulose 5-phosphate + CO2 (R05636, EC 2.2.1.7). Catalysed by 1-deoxy-D-xylulose-5-phosphate synthase: CRN91_07250.
2) 1-Deoxy-D-xylulose 5-phosphate => 2-C-Methyl-D-erythritol 4-phosphate. 2-C-Methyl-D-erythritol 4-phosphate + NADP+ <=> 1-Deoxy-D-xylulose 5-phosphate + NADPH + H+ (R05688, EC 1.1.1.267). Catalysed by 1-deoxy-D-xylulose-5-phosphate reductoisomerase: CRN91_01490.
3) 2-C-Methyl-D-erythritol 4-phosphate => 4-(Cytidine 5'-diphospho)-2-C-methyl-D-erythritol. 2-C-Methyl-D-erythritol 4-phosphate + CTP <=> 4-(Cytidine 5'-diphospho)-2-C-methyl-D-erythritol + Diphosphate (R05633, EC 2.7.7.60). Catalysed by 2-C-methyl-D-erythritol 4-phosphate cytidylyltransferase: CRN91_07540.
4) 4-(Cytidine 5'-diphospho)-2-C-methyl-D-erythritol => 2-Phospho-4-(cytidine 5'-diphospho)-2-C-methyl-D-erythritol. 4-(Cytidine 5'-diphospho)-2-C-methyl-D-erythritol + ATP <=> 2-Phospho-4-(cytidine 5'-diphospho)-2-C-methyl-D-erythritol + ADP (R05634, EC 2.7.1.148). Catalysed by 4-diphosphocytidyl-2-C-methyl-D-erythritol kinase: CRN91_00610.
5) 2-Phospho-4-(cytidine 5'-diphospho)-2-C-methyl-D-erythritol => 2-C-Methyl-D-erythritol 2,4-cyclodiphosphate. 2-Phospho-4-(cytidine 5'-diphospho)-2-C-methyl-D-erythritol <=> 2-C-Methyl-D-erythritol 2,4-cyclodiphosphate + CMP (R05637, EC 4.6.1.12). Catalysed by 2-C-methyl-D-erythritol 2,4-cyclodiphosphate synthase: CRN91_07545.
6) 2-C-Methyl-D-erythritol 2,4-cyclodiphosphate => 1-Hydroxy-2-methyl-2-butenyl 4-diphosphate. 2-C-Methyl-D-erythritol 2,4-cyclodiphosphate + 2 Reduced ferredoxin <=> 1-Hydroxy-2-methyl-2-butenyl 4-diphosphate + H2O + 2 Oxidized ferredoxin (R08689, EC 1.17.7.1). Catalysed by (E)-4-hydroxy-3-methylbut-2-enyl-diphosphate synthase: CRN91_07260. Alternatively: 1-Hydroxy-2-methyl-2-butenyl 4-diphosphate + H2O + Oxidized flavodoxin <=> 2-C-Methyl-D-erythritol 2,4-cyclodiphosphate + Reduced flavodoxin (R10859, EC 1.17.7.3). Catalysed by (E)-4-hydroxy-3-methylbut-2-enyl-diphosphate synthase: CRN91_07260.
7) 1-Hydroxy-2-methyl-2-butenyl 4-diphosphate => Isopentenyl diphosphate. 1-Hydroxy-2-methyl-2-butenyl 4-diphosphate + 2 Reduced ferredoxin + 2 H+ <=> Isopentenyl diphosphate + 2 Oxidized ferredoxin + H2O (R05884, EC 1.17.7.4). Catalysed by 4-hydroxy-3-methylbut-2-en-1-yl diphosphate reductase: CRN91_02250.
8) Isopentenyl diphosphate <=> Dimethylallyl diphosphate. Reaction R01123. No gene is listed for this step.

## C10-C20 isoprenoid biosynthesis, bacteria (module M00364, partly present)
1) Dimethylallyl diphosphate + Isopentenyl diphosphate => Geranyl diphosphate. Dimethylallyl diphosphate + Isopentenyl diphosphate <=> Diphosphate + Geranyl diphosphate (R01658, EC 2.5.1.1). Catalysed by farnesyl diphosphate synthase: CRN91_06420.
2) Geranyl diphosphate + Isopentenyl diphosphate => trans,trans-Farnesyl diphosphate. Geranyl diphosphate + Isopentenyl diphosphate <=> Diphosphate + trans,trans-Farnesyl diphosphate (R02003, EC 2.5.1.10). Catalysed by farnesyl diphosphate synthase: CRN91_06420.
3) trans,trans-Farnesyl diphosphate + Isopentenyl diphosphate => Geranylgeranyl diphosphate. Reaction R02061. No gene is listed for this step.

## Further reactions
Acetyl-CoA <=> Acetoacetyl-CoA. 2 Acetyl-CoA <=> CoA + Acetoacetyl-CoA (R00238, EC 2.3.1.9). Catalysed by acetyl-CoA C-acetyltransferase: CRN91_07035.
1-Hydroxy-2-methyl-2-butenyl 4-diphosphate => Dimethylallyl diphosphate. Dimethylallyl diphosphate + 2 Oxidized ferredoxin + H2O <=> 1-Hydroxy-2-methyl-2-butenyl 4-diphosphate + 2 Reduced ferredoxin + 2 H+ (R08210, EC 1.17.7.4). Catalysed by 4-hydroxy-3-methylbut-2-en-1-yl diphosphate reductase: CRN91_02250.
trans,trans-Farnesyl diphosphate => di-trans,poly-cis-Undecaprenyl diphosphate. trans,trans-Farnesyl diphosphate + 8 Isopentenyl diphosphate <=> di-trans,poly-cis-Undecaprenyl diphosphate + 8 Diphosphate (R06447, EC 2.5.1.31). Catalysed by undecaprenyl diphosphate synthase: uppS (CRN91_01500).
trans,trans-Farnesyl diphosphate => all-trans-Octaprenyl diphosphate. trans,trans-Farnesyl diphosphate + 5 Isopentenyl diphosphate <=> all-trans-Octaprenyl diphosphate + 5 Diphosphate (R09248, EC 2.5.1.90). Catalysed by octaprenyl-diphosphate synthase: CRN91_07350.
S-Farnesyl protein => Protein C-terminal S-farnesyl-L-cysteine. S-Farnesyl protein + H2O <=> Protein C-terminal S-farnesyl-L-cysteine + Peptide (R09845, EC 3.4.24.84). Catalysed by STE24 endopeptidase: CRN91_05470.
